Chromatin organisation > DNA methylation > RNA-independent DNA methylation > ASI1-AIPP1-EDM2 chromatin silencing regulator complex > component ASI1/IBM2
Zoysia japonica ssp. nagirizaki, MapMan bin assignment (PLAZA 5.0)

Identifier: 12.5.2.5.1
Parent bin: Chromatin organisation > DNA methylation > RNA-independent DNA methylation > ASI1-AIPP1-EDM2 chromatin silencing regulator complex

Genes assigned to this bin (1):
- Zjn_sc00036.1.g02610.1.sm.mkhc
